Organism: Gallus gallus

Inferred computationally, by protein orthology, from the curated human pathway; names of forms and residue numbers follow that pathway's proteins.

Steps (the source gives no order):

Reaction 1: L-threonine => 2-oxobutanoate + NH4(+)
Reaction: L-Thr => 2OBUTA + NH4+
Compartment: cytosol
Enzyme or catalyst: PXLP-K48-SDSL dimer, threonine deaminase activity (EC 4.3.1.19)
Where:
  L-Thr = L-threonine zwitterion
  2OBUTA = 2-oxobutanoate
  PXLP-K48-SDSL dimer = complex of 2 PXLP-K48-SDSL
  PXLP-K48-SDSL: with N6-pyridoxal phosphate-L-lysine at 48
PMID: 15689518, 18342636

Reaction 2: HRSP12 deaminates 2-iminobutanoate to 2OBUTA
Reaction: 2-iminobutanoate + H2O => 2OBUTA + NH4+
Compartment: cytosol
Enzyme or catalyst: RIDA, 2-iminobutanoate deaminase activity
Where:
  2-iminobutanoate = 2-iminobutanoic acid zwitterion
PMID: 23386433, 22094463, 25975565, 25620221, 20306345

Genes (2): RIDA, SDSL

These steps make up the pathway: Threonine catabolism
Reactome R-GGA-8849175; GO: L-threonine catabolic process (GO:0006567)

Part of: Amino acid and derivative metabolism

PMID: 12361482, 6414460, 3536927, 10780944, 728468